EMBL GEMs Paenirhodobacter enshiensis DW2 9: Glycine and Serine Metabolism
Organism: Paenirhodobacter enshiensis DW2 9
6 reactions and 6 genes.
The model file names no subsystems; reactions are grouped by the subsystem or pathway that their identifiers have in BiGG, VMH, KEGG or MetaCyc, so a group may be only a fragment of its pathway.

1. Phosphoglycerate dehydrogenase (PGCD), EC 1.1.1.95
   3-Phospho-D-glycerate + Nicotinamide adenine dinucleotide -> 3-Phosphohydroxypyruvate + H+ + Nicotinamide adenine dinucleotide - reduced  (cytosol)
   Genes: WP_036634970.1 or WP_036637155.1

2. Phosphoserine transaminase (PSERT), EC 2.6.1.52
   3-Phosphohydroxypyruvate + L-Glutamate -> 2-Oxoglutarate + O-Phospho-L-serine  (cytosol)
   Genes: WP_036634973.1

3. Phosphoserine phosphatase (L-serine) (PSP_L), EC 3.1.3.3
   H2O + O-Phospho-L-serine -> Phosphate + L-Serine  (cytosol)
   Genes: WP_036637579.1

4. Glycine hydroxymethyltransferase, reversible (GHMT2r), EC 2.1.2.1
   L-Serine + 5,6,7,8-Tetrahydrofolate <-> Glycine + H2O + 5,10-Methylenetetrahydrofolate  (cytosol)
   Genes: WP_036634087.1

5. Glycine C-acetyltransferase (GLYAT), EC 2.3.1.37
   Acetyl-CoA + Glycine <-> L-2-Amino-3-oxobutanoate + Coenzyme A  (cytosol)

6. L-serine deaminase (SERD_L), EC 4.3.1.19
   L-Serine -> Ammonium + Pyruvate  (cytosol)
   Genes: WP_036640314.1

Genes: WP_036634087.1, WP_036634970.1, WP_036637155.1, WP_036634973.1, WP_036637579.1, WP_036640314.1